Photosynthesis > calvin cycle > ribulose-1,5-bisphosphat carboxylase/oxygenase (RuBisCo) activity > RuBisCo assembly > auxiliary co-chaperone (CPN20)
Setaria italica, MapMan bin assignment (PLAZA 5.0)

Identifier: 1.2.1.2.2
Parent bin: Photosynthesis > calvin cycle > ribulose-1,5-bisphosphat carboxylase/oxygenase (RuBisCo) activity > RuBisCo assembly

Genes assigned to this bin (3):
- Seita.1G341200
- Seita.2G217300
- Seita.4G040000
